MapMan bin: Protein homeostasis > protein quality control > ER Quality Control (ERQC) machinery > BiP chaperone system > co-chaperone (ERdj7)
Species: Zoysia japonica ssp. nagirizaki
Database: MapMan bin assignment (PLAZA 5.0)
Identifier: 19.1.1.2.4
Parent bin: Protein homeostasis > protein quality control > ER Quality Control (ERQC) machinery > BiP chaperone system

Genes assigned to this bin (1):
- Zjn_sc00097.1.g00520.1.sm.mkhc
